UDP-alpha-D-xylose biosynthesis in Flexibacter flexilis DSM 6793

Class: Nucleotide-sugar biosynthesis. Proteins placed by automatic annotation (unreviewed entries).

Other members. Genes: SAMN05421780_104165 (A0A1I1I809)
